Organism: Hylemonella gracilis ATCC 19624. Proteins placed by automatic annotation (unreviewed entries).

Sub-pathway: L-tryptophan from chorismate
Step 1 of 5: anthranilate synthase (EC 4.1.3.27). Genes: trpE (HGR_05076, F3KRD8)
  chorismate + L-glutamine = anthranilate + pyruvate + L-glutamate + H(+) [RHEA:21732]
Step 2 of 5: anthranilate phosphoribosyltransferase (EC 2.4.2.18). Genes: trpD (HGR_05061, F3KRD5)
  N-(5-phospho-beta-D-ribosyl)anthranilate + diphosphate = 5-phospho-alpha-D-ribose 1-diphosphate + anthranilate [RHEA:11768]
Step 3 of 5: phosphoribosylanthranilate isomerase (EC 5.3.1.24). Genes: trpF (HGR_06106, F3KRZ2)
  N-(5-phospho-beta-D-ribosyl)anthranilate = 1-(2-carboxyphenylamino)-1-deoxy-D-ribulose 5-phosphate [RHEA:21540]
Step 4 of 5: indole-3-glycerol-phosphate synthase (EC 4.1.1.48). Genes: trpC (HGR_05056, F3KRD4)
  1-(2-carboxyphenylamino)-1-deoxy-D-ribulose 5-phosphate + H(+) = (1S,2R)-1-C-(indol-3-yl)glycerol 3-phosphate + CO2 + H2O [RHEA:23476]
Step 5 of 5: tryptophan synthase (EC 4.2.1.20). Genes: trpA (HGR_06096, F3KRZ0), trpB (HGR_06101, F3KRZ1)
  (1S,2R)-1-C-(indol-3-yl)glycerol 3-phosphate + L-serine = D-glyceraldehyde 3-phosphate + L-tryptophan + H2O [RHEA:10532]

Pathway: L-tryptophan biosynthesis (amino-acid biosynthesis) in Hylemonella gracilis ATCC 19624.
